Pathway: Quorum sensing - Oecophyllibacter saccharovorans
KEGG pathway neh02024
Organism: Oecophyllibacter saccharovorans (Prokaryotes > Bacteria > Alphaproteobacteria > Oecophyllibacter)
Derived from the reference map by orthology, which does not show that the pathway is active here.
Only part of this genome's gene assignments is listed here.
Class: Cellular Processes > Cellular community - prokaryotes

[Genes]
- E3E11_06955: 3-deoxy-7-phosphoheptulonate synthase class II [K01626; EC 2.5.1.54]
- trpE (E3E11_07875): anthranilate synthase component I [K01657; EC 4.1.3.27]
- E3E11_07880: aminodeoxychorismate\/anthranilate synthase component II [K01658; EC 4.1.3.27]
- secA (E3E11_06305): preprotein translocase subunit SecA [K03070; EC 7.4.2.8]
- secE (E3E11_04645): preprotein translocase subunit SecE [K03073]
- secG (E3E11_07860): preprotein translocase subunit SecG [K03075]
- secY (E3E11_01725): preprotein translocase subunit SecY [K03076]
- E3E11_01190: signal recognition particle protein [K03106; EC 3.6.5.4]
- ftsY (E3E11_05080): fused signal recognition particle receptor [K03110]
- yajC (E3E11_07075): preprotein translocase subunit YajC [K03210]
- yidC (E3E11_07205): YidC/Oxa1 family membrane protein insertase [K03217]
- hfq (E3E11_05370): host factor-I protein [K03666]
- E3E11_05315: transcriptional repressor [K09823]
- E3E11_03680: riboflavin biosynthesis protein RibD [K11752; EC 3.5.4.26, 1.1.1.193]
- E3E11_01695: efflux transporter outer membrane subunit [K18139]
- E3E11_04510: efflux transporter outer membrane subunit [K18139]
